Pyruvate fermentation in Cellulomonas humilata

Class: Fermentation. Proteins placed by automatic annotation (unreviewed entries).

Sub-pathway: formate from pyruvate
Step 1 of 1: formate C-acetyltransferase (EC 2.3.1.54). Genes: pflB (HP550_11555, A0A7Y6A3M8)
  formate + acetyl-CoA = pyruvate + CoA [RHEA:11844]
